Type VII secretion system in Spiractinospora alimapuensis VN6-2

Genome GCF_018437505.1 (Actinomycetota); 1 of 11 orthologous groups present.

- EccC, Type VII secretion system protein EccC (COG6062): J4H86_RS09265 (WP_236543960.1, 1294 aa)
Not found in this genome: EccA (COG1223), EccB (COG6049), EccE (COG6050), EspE (COG6052), EspF (COG6053), EspG (COG6054), EspH (COG6055), EspJ (COG6056), EspK (COG6057), EssA (COG6051)
